Siroheme biosynthesis in Methanohalobium evestigatum Z-7303

Class: Porphyrin-containing compound metabolism. Proteins placed by automatic annotation (unreviewed entries).

Sub-pathway: sirohydrochlorin from precorrin-2
Step 1 of 1: precorrin-2 dehydrogenase (EC 1.3.1.76). Genes: Metev_0225 (D7E6D3)
  precorrin-2 + NAD(+) = sirohydrochlorin + NADH + 2 H(+) [RHEA:15613]
